A KEGG organism pathway
Organism: Rhagoletis zephyria (snowberry fruit fly) (Eukaryotes > Animals > Insects > Diptera)
The steps and any description are KEGG's general ones. This genome's genes are matched to them by orthology.

Genes:
CkIIbeta (108366107): casein kinase II subunit beta isoform X1 [K03115]
CkIIalpha (108357942): casein kinase II subunit alpha [K03097; EC 2.7.11.1]
Mat89Ba (108364980): nucleolar protein 6 [K14544]
108358194: ribosomal RNA-processing protein 7 homolog A [K14545]
108368912: WD repeat-containing protein 43 isoform X1 [K14546]
l(3)72Dn (108374870): U3 small nucleolar RNA-associated protein 4 homolog [K14548]
108368358: U3 small nucleolar RNA-associated protein 15 homolog [K14549]
l(2)k09022 (108361389): HEAT repeat-containing protein 1 homolog [K14550]
l(2)05287 (108369378): WD repeat-containing protein 75 [K14552]
LOC108359657 (108359657): U3 small nucleolar RNA-associated protein 18 homolog [K14553]
LOC108359666 (108359666): WD repeat-containing protein 36 [K14554]
108360531: transducin beta-like protein 3 isoform X1 [K14555]
108354014: transducin beta-like protein 3 [K14555]
108370588: WD repeat-containing protein 3 [K14556]
108370776: uncharacterized protein LOC108370776 isoform X1 [K14557]
108363857: periodic tryptophan protein 2 homolog [K14558]
108359967: U3 small nucleolar ribonucleoprotein protein MPP10 [K14559]
108380699: U3 small nucleolar ribonucleoprotein protein IMP3-like [K14560]
108358319: U3 small nucleolar ribonucleoprotein protein IMP3 [K14560]
108375360: U3 small nucleolar ribonucleoprotein protein IMP4 [K14561]
108357819: LOW QUALITY PROTEIN: U3 small nucleolar ribonucleoprotein protein IMP4-like [K14561]
108383217: rRNA 2'-O-methyltransferase fibrillarin-like [K14563; EC 2.1.1.-]
Fib (108356102): rRNA 2'-O-methyltransferase fibrillarin [K14563; EC 2.1.1.-]
108369649: nucleolar protein 56-like [K14564]
Nop56 (108363120): nucleolar protein 56 [K14564]
108366221: nucleolar protein 58-like [K14565]
nop5 (108369455): nucleolar protein 58 [K14565]
108379031: NHP2-like protein 1 homolog [K12845]
hoip (108360743): NHP2-like protein 1 homolog [K12845]
Nop60B (108368867): H/ACA ribonucleoprotein complex subunit 4 isoform X1 [K11131; EC 5.4.99.-]
108369018: H/ACA ribonucleoprotein complex subunit 4-like [K11131; EC 5.4.99.-]
NHP2 (108379306): H/ACA ribonucleoprotein complex subunit 2-like protein [K11129]
108382759: H/ACA ribonucleoprotein complex subunit 2-like protein [K11129]
108357124: H/ACA ribonucleoprotein complex subunit 2-like protein [K11129]
Gar1 (108374668): probable H/ACA ribonucleoprotein complex subunit 1 [K11128]
Nop10 (108367271): H/ACA ribonucleoprotein complex subunit 3 [K11130]
108379106: H/ACA ribonucleoprotein complex subunit 3-like [K11130]
Bka (108355049): rRNA-processing protein FCF1 homolog [K14566]
drosha (108362707): ribonuclease 3 isoform X1 [K03685; EC 3.1.26.3]
108382901: ribonuclease 3-like [K03685; EC 3.1.26.3]
108381676: ribosomal RNA small subunit methyltransferase NEP1-like [K14568; EC 2.1.1.260]
108364049: ribosomal RNA small subunit methyltransferase NEP1 [K14568; EC 2.1.1.260]
108368383: ribosome biogenesis protein BMS1 homolog [K14569]
108370412: ribosome biogenesis protein BMS1 homolog [K14569]
108376752: LOW QUALITY PROTEIN: RNA cytidine acetyltransferase-like [K14521; EC 2.3.1.-]
108376839: RNA cytidine acetyltransferase-like [K14521; EC 2.3.1.-]
108367789: probable RNA 3'-terminal phosphate cyclase-like protein [K11108]
108355019: probable RNA 3'-terminal phosphate cyclase-like protein [K11108]
108355485: RNA 3'-terminal phosphate cyclase-like protein [K11108]
Pop1 (108364842): ribonucleases P/MRP protein subunit POP1 [K01164; EC 3.1.26.5]
108368833: ribonuclease P protein subunit p29-like [K03538; EC 3.1.26.5]
108355670: ribonuclease P protein subunit p29-like [K03538; EC 3.1.26.5]
Pop5 (108365509): ribonuclease P/MRP protein subunit POP5 [K03537; EC 3.1.26.5]
Rpp25 (108354071): alpha-protein kinase 1 [K14525; EC 3.1.26.5]
Rpp30 (108360425): ribonuclease P protein subunit p30 [K03539; EC 3.1.26.5]
108368722: uncharacterized protein LOC108368722 [K14570; EC 3.1.-.-]
108363625: RNA exonuclease 1 homolog [K14570; EC 3.1.-.-]
108373887: uncharacterized protein LOC108373887 [K14570; EC 3.1.-.-]
Rexo5 (108374653): small RNA degrading nuclease 5 [K14570; EC 3.1.-.-]
108376444: probable oligoribonuclease [K13288; EC 3.1.-.-]
108367610: oligoribonuclease, mitochondrial-like [K13288; EC 3.1.-.-]
pcm (108366859): 5'-3' exoribonuclease 1 isoform X1 [K12618; EC 3.1.13.-]
LOC108364273 (108364273): LOW QUALITY PROTEIN: 5'-3' exoribonuclease 2 homolog [K12619; EC 3.1.13.-]
108381257: nucleolar GTP-binding protein 1-like [K06943]
Non1 (108358644): nucleolar GTP-binding protein 1 [K06943]
Ns2 (108367233): nucleolar GTP-binding protein 2 [K14537]
108377164: nucleolar GTP-binding protein 2-like [K14537]
108368236: guanine nucleotide-binding protein-like 3 homolog [K14538]
108363077: guanine nucleotide-binding protein-like 3 homolog [K14538]
smid (108364923): nuclear valosin-containing protein-like [K14571]
108367688: midasin [K14572]
108360759: RNA-binding protein 28 [K14573]
108371983: RNA-binding protein NOB1 [K11883]
Ran (108366789): GTP-binding nuclear protein Ran [K07936]
108379967: exportin-1-like [K14290]
emb (108364135): exportin-1 [K14290]
108377323: 60S ribosomal export protein NMD3-like [K07562]
Nmd3 (108361690): 60S ribosomal export protein NMD3 [K07562]
sbr (108371153): nuclear RNA export factor 1 [K14284]
Nxt1 (108360579): NTF2-related export protein [K14285]
108381311: eukaryotic translation initiation factor 6-like [K03264]
eIF6 (108364700): eukaryotic translation initiation factor 6 [K03264]
108380093: ribosome maturation protein SBDS-like [K14574]
Sbds (108382475): ribosome maturation protein SBDS [K14574]
108371146: elongation factor-like GTPase 1 [K14536; EC 3.6.5.-]
108354462: elongation factor-like GTPase 1 [K14536; EC 3.6.5.-]
Ns3 (108361843): large subunit GTPase 1 homolog [K14539; EC 3.6.1.-]
108372279: large subunit GTPase 1 homolog [K14539; EC 3.6.1.-]
LOC108358900 (108358900): spermatogenesis-associated protein 5 [K14575]
Ak6 (108361111): adenylate kinase isoenzyme 6 homolog isoform X1 [K18532; EC 2.7.4.3]
RIOK1 (108363888): serine/threonine-protein kinase RIO1 [K07178; EC 2.7.11.1]
108354191: serine/threonine-protein kinase RIO1-like [K07178; EC 2.7.11.1]
RIOK2 (108370628): serine/threonine-protein kinase rio2 [K07179; EC 2.7.11.1]
108355252: serine/threonine-protein kinase RIO2-like [K07179; EC 2.7.11.1]

This pathway is Ribosome biogenesis in eukaryotes - Rhagoletis zephyria (snowberry fruit fly).
KEGG pathway rze03008
Class: Genetic Information Processing > Translation

Ribosomes are the cellular factories responsible for making proteins. In eukaryotes, ribosome biogenesis involves the production and correct assembly of four rRNAs and about 80 ribosomal proteins. It requires hundreds of factors not present in the mature particle. In the absence of these proteins, ribosome biogenesis is stalled and cell growth is terminated even under optimal growth conditions. The primary pre-rRNA transcript is assembled into the 90S pre-ribosome, which contains both 40S and 60S assembly factors. Within this complex, the pre-rRNA is cleaved. pre-60S ribosomes are subjected to several sequential processing steps in the nucleoplasm involving numerous assembly intermediates before it is exported to the cytoplasm and matured into the 60S ribosomal subunit. The pre-40S ribosome is matured to the small ribosomal subunit in the cytoplasm by cleavage.
